Corynebacterium-Pseudopelargi (paromita98/RECONSTRUCTION-OF-GENOME-SCALE-METABOLIC-MODEL): 2,5-xylenol and 3,5-xylenol degradation
Organism: Corynebacterium pseudopelargi
19 reactions and 2 genes.

reaction | equation | compartment | EC | gene rule | PMID
rxn00958_c0: 4-Hydroxybenzaldehyde:NADP+ oxidoreductase | H2O + NADP + p-Hydroxybenzaldehyde <-> 2 H+ + NADPH + 4-Hydroxybenzoate | cytosol | 1.2.1.7 | - | -
rxn01293_c0: Aromatic alcohol:NAD+ oxidoreductase | NAD + Phenylcarbinol <-> H+ + NADH + Benzaldehyde | cytosol | 1.1.1.90 | - | -
rxn01033_c0: benzaldehyde:NADP+ oxidoreductase | H2O + NADP + Benzaldehyde <-> 2 H+ + NADPH + Benzoate | cytosol | 1.2.1.7 | - | -
rxn01597_c0: cyclohexanol:NAD+ oxidoreductase | H+ + NADH + Cyclohexanone <-> NAD + Hexalin | cytosol | 1.1.1.90 | - | -
rxn01902_c0: Phenylethylalcohol:NAD+ oxidoreductase | NAD + 2-phenylethanol <-> H+ + NADH + alpha-Tolualdehyde | cytosol | 1.1.1.90 | - | -
rxn02749_c0: (R)-2-Methylmalate hydro-lyase | D-Citramalate <-> H2O + Citraconate | cytosol | 4.2.1.35 | NZ_CP033898_1_1365270_1363870 | -
rxn02996_c0: 4-Hydroxyphenylethanol:NAD+ oxidoreductase | NAD + Tyrosol <-> H+ + NADH + 4-Hydroxyphenylacetaldehyde | cytosol | 1.1.1.90 | - | -
rxn03547_c0: p-Cumic alcohol:NAD+ oxidoreductase | NAD + p-Cumic alcohol <-> H+ + NADH + Cuminaldehyde | cytosol | 1.1.1.90 | - | -
rxn03594_c0: 4-Methylbenzyl alcohol:NAD+ oxidoreductase | NAD + 4-Tolylcarbinol <-> H+ + NADH + p-Tolualdehyde | cytosol | 1.1.1.90 | - | -
rxn03601_c0: p-Methylbenzaldehyde:NADP+ oxidoreductase | H2O + NADP + p-Tolualdehyde <-> 2 H+ + NADPH + Toluate | cytosol | 1.2.1.28 | NZ_CP033898_1_1668525_1667101 | -
rxn12782_c0: Benzaldehyde dehydrogenase | H2O + NAD + p-Tolualdehyde <-> 2 H+ + NADH + Toluate | cytosol | 1.2.1.7 | - | -
rxn03649_c0: Benzyl alcohol dehydrogenase | NAD + 3-methylbenzylalcohol <-> H+ + NADH + m-Tolualdehyde | cytosol | 1.1.1.90 | - | -
rxn03935_c0: rxn03935 | H2O + NADP + m-Tolualdehyde <-> 2 H+ + NADPH + m-toluate | cytosol | 1.2.1.28 | NZ_CP033898_1_1668525_1667101 | -
rxn12781_c0: Benzaldehyde dehydrogenase | H2O + NAD + m-Tolualdehyde <-> 2 H+ + NADH + m-toluate | cytosol | 1.2.1.7 | - | -
rxn03650_c0: rxn03650 | NAD + 2-Methylbenzyl alcohol <-> H+ + NADH + o-Tolualdehyde | cytosol | 1.1.1.90 | - | -
rxn03934_c0: rxn03934 | H2O + NADP + o-Tolualdehyde <-> 2 H+ + NADPH + o-Toluate | cytosol | 1.2.1.28 | NZ_CP033898_1_1668525_1667101 | -
rxn07481_c0: 3-hydroxybenzaldehyde:NADP+ oxidoreductase | H2O + NADP + 3-Hydroxybenzaldehyde <-> 2 H+ + NADPH + 3-Hydroxybenzoate | cytosol | 1.2.1.7 | - | -
rxn01884_c0: 3-hydroxybenzoate,NADH:oxygen oxidoreductase (6-hydroxylating) | H+ + O2 + NADH + 3-Hydroxybenzoate -> H2O + NAD + Gentisate | cytosol | 1.14.13.24 | - | -
rxn01919_c0: Gentisate:oxygen 1,2-oxidoreductase (decyclizing) | O2 + Gentisate -> H+ + Maleylpyruvate | cytosol | 1.13.11.4 | - | -

Genes: NZ_CP033898_1_1365270_1363870, NZ_CP033898_1_1668525_1667101